DUMP biosynthesis in Lynx pardinus

Class: Pyrimidine metabolism. Proteins placed by automatic annotation (unreviewed entries).

Sub-pathway: dUMP from dCTP (dUTP route)
Step 2 of 2: dUTP diphosphatase (EC 3.6.1.23). Genes: LYPA_23C008098 (A0A485NNM2)
  dUTP + H2O = dUMP + diphosphate + H(+) [RHEA:10248]
